Methylglyoxal degradation in Brenthis ino

Class: Secondary metabolite metabolism. Proteins placed by automatic annotation (unreviewed entries).

Sub-pathway: (R)-lactate from methylglyoxal
Step 1 of 2: lactoylglutathione lyase (EC 4.4.1.5). Genes: BINO364_LOCUS5071 (A0A8J9VB44)
  (R)-S-lactoylglutathione = methylglyoxal + glutathione [RHEA:19069]
